Vitamin B12 metabolism in Bacteroides thetaiotaomicron VPI 5482
Subsystem of AGORA2 Bacteroides thetaiotaomicron VPI 5482, a genome-scale metabolic model of Bacteroides thetaiotaomicron VPI 5482, version 2.01. It holds 10 reactions and 2 genes.

reaction | equation | compartment | EC | gene rule | PMID
Cobinamide adenyltransferase | ATP + Cobinamide + H+ <=> Adenosyl cobinamide + triphosphate(5-) | cytosol | 2.5.1.17 | 6666666.58896.peg.2951 | -
Adenosyl cobinamide kinase (GTP) | Adenosyl cobinamide + GTP => Adenosyl cobinamide phosphate + GDP + H+ | cytosol | 2.7.1.156 | - | -
Adenosyl cobinamide phosphate guanyltransferase | Adenosyl cobinamide phosphate + GTP + H+ => Adenosine-GDP-cobinamide + Diphosphate | cytosol | 2.7.1.156 | - | -
Adenosylcobalamin 5-phosphate synthase | Adenosine-GDP-cobinamide + N1-(alpha-D-ribosyl)-5,6-dimethylbenzimidazole => Adenosylcobalamin + GMP + H+ | cytosol | 3.1.3.73 | - | -
cob(I)alamin adenosyltransferase | ATP + Cob(I)alamin + H+ <=> Adenosylcobalamin + triphosphate(5-) | cytosol | 2.5.1.17 | 6666666.58896.peg.2951 | -
cob(I)yrinic acid a,c-diamide adenosyltransferase | ATP + Cob(I)yrinate a,c diamide + H+ => Adenosyl cobyrinate diamide + triphosphate(5-) | cytosol | 2.5.1.17 | 226186.12.2808_31.peg | -
alpha-ribazole 5-phosphate phosphatase | N1-(5-Phospho-alpha-D-ribosyl)-5,6-dimethylbenzimidazole + H2O => phosphate + N1-(alpha-D-ribosyl)-5,6-dimethylbenzimidazole | cytosol | 3.1.3.- | - | -
uroporphyrinogen methyltransferase | 2 S-Adenosyl-L-methionine + Uroporphyrinogen III => 2 S-Adenosyl-L-homocysteine + dihydrosirohydrochlorin + H+ | cytosol | 2.1.1.107 | - | -
sirohydrochlorin dehydrogenase (NAD) | dihydrosirohydrochlorin + NAD+ => H+ + NADH + sirohydrochlorin | cytosol | 1.3.1.76, 2.1.1.107 | - | -
sirohydrochlorin ferrochelatase | Fe2+ + sirohydrochlorin => 3 H+ + Siroheme | cytosol | 2.1.1.107, 1.3.1.76, 4.99.1.4 | - | -

Genes: 6666666.58896.peg.2951, 226186.12.2808_31.peg